Organism: Methylocapsa palsarum. Proteins placed by automatic annotation (unreviewed entries).

Sub-pathway: thiamine phosphate from 4-amino-2-methyl-5-diphosphomethylpyrimidine and 4-methyl-5-(2-phosphoethyl)-thiazole
Step 1 of 1: thiamine phosphate synthase (EC 2.5.1.3). Genes: SAMN05444581_10427 (A0A1I3XSS5)
  2-(2-carboxy-4-methylthiazol-5-yl)ethyl phosphate + 4-amino-2-methyl-5-(diphosphooxymethyl)pyrimidine + 2 H(+) = thiamine phosphate + CO2 + diphosphate [RHEA:47848]
  4-methyl-5-(2-phosphooxyethyl)-thiazole + 4-amino-2-methyl-5-(diphosphooxymethyl)pyrimidine + H(+) = thiamine phosphate + diphosphate [RHEA:22328]
  2-[(2R,5Z)-2-carboxy-4-methylthiazol-5(2H)-ylidene]ethyl phosphate + 4-amino-2-methyl-5-(diphosphooxymethyl)pyrimidine + 2 H(+) = thiamine phosphate + CO2 + diphosphate [RHEA:47844]

Sub-pathway: thiamine diphosphate from thiamine phosphate
Step 1 of 1: thiamine-phosphate kinase (EC 2.7.4.16). Genes: thiL (SAMN05444581_10551, A0A1I3Y6S0)
  thiamine phosphate + ATP = thiamine diphosphate + ADP [RHEA:15913]

Not placed at a step:
Member: phosphomethylpyrimidine synthase (EC 4.1.99.17). Genes: thiC (SAMN05444581_106129, A0A1I3YR55)
  5-amino-1-(5-phospho-beta-D-ribosyl)imidazole + S-adenosyl-L-methionine = 4-amino-2-methyl-5-(phosphooxymethyl)pyrimidine + CO + 5'-deoxyadenosine + formate + L-methionine + 3 H(+) [RHEA:24840]
Member: thiazole synthase (EC 2.8.1.10). Genes: thiG (SAMN05444581_10428, A0A1I3XR93)
  [ThiS sulfur-carrier protein]-C-terminal-Gly-aminoethanethioate + 2-iminoacetate + 1-deoxy-D-xylulose 5-phosphate = [ThiS sulfur-carrier protein]-C-terminal Gly-Gly + 2-[(2R,5Z)-2-carboxy-4-methylthiazol-5(2H)-ylidene]ethyl phosphate + 2 H2O + H(+) [RHEA:26297]
Other members. Genes: SAMN05444581_10430 (A0A1I3XSW7), SAMN05444581_11469 (A0A1I4BDC4)

Pathway: thiamine diphosphate biosynthesis (cofactor biosynthesis) in Methylocapsa palsarum.
